# Carotenoid biosynthesis - Dyella thiooxydans
KEGG pathway dtx00906
Organism: Dyella thiooxydans (Prokaryotes > Bacteria > other Gammaproteobacteria > Dyella)
Genes are placed on KEGG's reference pathway by orthology. The organism may not use every step.
Class: Metabolism > Metabolism of terpenoids and polyketides

Reactions:
- Geranylgeranyl diphosphate => Prephytoene diphosphate. 2 Geranylgeranyl diphosphate <=> Diphosphate + Prephytoene diphosphate (R02065, EC 2.5.1.32). Catalysed by 15-cis-phytoene synthase: ATSB10_16510.
- Prephytoene diphosphate => 15-cis-Phytoene. Prephytoene diphosphate <=> Diphosphate + 15-cis-Phytoene (R04218, EC 2.5.1.32). Catalysed by 15-cis-phytoene synthase: ATSB10_16510.
- Prephytoene diphosphate => 15-cis-Phytoene. Prephytoene diphosphate <=> all-trans-Phytoene + Diphosphate (R07270, EC 2.5.1.32). Catalysed by 15-cis-phytoene synthase: ATSB10_16510.
